Peptidoglycan biosynthesis - Paramixta manurensis
KEGG pathway pmak00550
Organism: Paramixta manurensis (Prokaryotes > Bacteria > Enterobacteria > Paramixta)
The steps and any description are KEGG's general ones. This genome's genes are matched to them by orthology.
Class: Metabolism > Glycan biosynthesis and metabolism

Reactions
  UDP-N-acetyl-alpha-D-glucosamine => UDP-N-acetyl-3-(1-carboxyvinyl)-D-glucosamine. Phosphoenolpyruvate + UDP-N-acetyl-alpha-D-glucosamine <=> UDP-N-acetyl-3-(1-carboxyvinyl)-D-glucosamine + Orthophosphate (R00660, EC 2.5.1.7). Catalysed by UDP-N-acetylglucosamine 1-carboxyvinyltransferase: PMPD1_0497.
  UDP-N-acetyl-3-(1-carboxyvinyl)-D-glucosamine => UDP-N-acetylmuramate. UDP-N-acetylmuramate + NAD+ <=> UDP-N-acetyl-3-(1-carboxyvinyl)-D-glucosamine + NADH + H+ (R03191, EC 1.3.1.98). Catalysed by UDP-N-acetylmuramate dehydrogenase: PMPD1_4085.
  UDP-N-acetylmuramate => UDP-N-acetylmuramoyl-L-alanine. ATP + UDP-N-acetylmuramate + L-Alanine <=> ADP + Orthophosphate + UDP-N-acetylmuramoyl-L-alanine (R03193, EC 6.3.2.8). Catalysed by UDP-N-acetylmuramate--alanine ligase: PMPD1_0868.
  UDP-N-acetylmuramoyl-L-alanine => UDP-N-acetylmuramoyl-L-alanyl-D-glutamate. ATP + UDP-N-acetylmuramoyl-L-alanine + D-Glutamate <=> ADP + Orthophosphate + UDP-N-acetylmuramoyl-L-alanyl-D-glutamate (R02783, EC 6.3.2.9). Catalysed by UDP-N-acetylmuramoylalanine--D-glutamate ligase: PMPD1_0865.
  UDP-N-acetylmuramoyl-L-alanyl-gamma-D-glutamyl-L-lysine + D-Alanyl-D-alanine => UDPMurNAc(oyl-L-Ala-D-gamma-Glu-L-Lys-D-Ala-D-Ala). ATP + UDP-N-acetylmuramoyl-L-alanyl-gamma-D-glutamyl-L-lysine + D-Alanyl-D-alanine <=> ADP + Orthophosphate + UDPMurNAc(oyl-L-Ala-D-gamma-Glu-L-Lys-D-Ala-D-Ala) (R04573, EC 6.3.2.10). Catalysed by UDP-N-acetylmuramoyl-tripeptide--D-alanyl-D-alanine ligase: PMPD1_0863.
  UDPMurNAc(oyl-L-Ala-D-gamma-Glu-L-Lys-D-Ala-D-Ala) + di-trans,poly-cis-Undecaprenyl phosphate => MurAc(oyl-L-Ala-D-gamma-Glu-L-Lys-D-Ala-D-Ala)-diphospho-undecaprenol. UDPMurNAc(oyl-L-Ala-D-gamma-Glu-L-Lys-D-Ala-D-Ala) + di-trans,poly-cis-Undecaprenyl phosphate <=> UMP + MurAc(oyl-L-Ala-D-gamma-Glu-L-Lys-D-Ala-D-Ala)-diphospho-undecaprenol (R05629, EC 2.7.8.13). Catalysed by phospho-N-acetylmuramoyl-pentapeptide-transferase: PMPD1_0864.
  MurAc(oyl-L-Ala-D-gamma-Glu-L-Lys-D-Ala-D-Ala)-diphospho-undecaprenol => Undecaprenyl-diphospho-N-acetylmuramoyl-(N-acetylglucosamine)-L-alanyl-gamma-D-glutamyl-L-lysyl-D-alanyl-D-alanine. MurAc(oyl-L-Ala-D-gamma-Glu-L-Lys-D-Ala-D-Ala)-diphospho-undecaprenol + UDP-N-acetyl-alpha-D-glucosamine <=> Undecaprenyl-diphospho-N-acetylmuramoyl-(N-acetylglucosamine)-L-alanyl-gamma-D-glutamyl-L-lysyl-D-alanyl-D-alanine + UDP (R05662, EC 2.4.1.227). Catalysed by UDP-N-acetylglucosamine--N-acetylmuramyl-(pentapeptide) pyrophosphoryl-undecaprenol N-acetylglucosamine transferase: PMPD1_0867.
  UDP-N-acetylmuramoyl-L-alanyl-D-glutamate => UDP-N-acetylmuramoyl-L-alanyl-gamma-D-glutamyl-meso-2,6-diaminopimelate. ATP + UDP-N-acetylmuramoyl-L-alanyl-D-glutamate + meso-2,6-Diaminoheptanedioate <=> ADP + Orthophosphate + UDP-N-acetylmuramoyl-L-alanyl-gamma-D-glutamyl-meso-2,6-diaminopimelate (R02788, EC 6.3.2.13). Catalysed by UDP-N-acetylmuramoyl-L-alanyl-D-glutamate--2,6-diaminopimelate ligase: PMPD1_0862.
  UDP-N-acetylmuramoyl-L-alanyl-gamma-D-glutamyl-meso-2,6-diaminopimelate + D-Alanyl-D-alanine => UDP-N-acetylmuramoyl-L-alanyl-D-glutamyl-6-carboxy-L-lysyl-D-alanyl-D-alanine. ATP + UDP-N-acetylmuramoyl-L-alanyl-gamma-D-glutamyl-meso-2,6-diaminopimelate + D-Alanyl-D-alanine <=> ADP + Orthophosphate + UDP-N-acetylmuramoyl-L-alanyl-D-glutamyl-6-carboxy-L-lysyl-D-alanyl-D-alanine (R04617, EC 6.3.2.10). Catalysed by UDP-N-acetylmuramoyl-tripeptide--D-alanyl-D-alanine ligase: PMPD1_0863.
  UDP-N-acetylmuramoyl-L-alanyl-D-glutamyl-6-carboxy-L-lysyl-D-alanyl-D-alanine + di-trans,poly-cis-Undecaprenyl phosphate => Undecaprenyl-diphospho-N-acetylmuramoyl-L-alanyl-D-glutamyl-meso-2,6-diaminopimeloyl-D-alanyl-D-alanine. UDP-N-acetylmuramoyl-L-alanyl-D-glutamyl-6-carboxy-L-lysyl-D-alanyl-D-alanine + di-trans,poly-cis-Undecaprenyl phosphate <=> UMP + Undecaprenyl-diphospho-N-acetylmuramoyl-L-alanyl-D-glutamyl-meso-2,6-diaminopimeloyl-D-alanyl-D-alanine (R05630, EC 2.7.8.13). Catalysed by phospho-N-acetylmuramoyl-pentapeptide-transferase: PMPD1_0864.
  Undecaprenyl-diphospho-N-acetylmuramoyl-L-alanyl-D-glutamyl-meso-2,6-diaminopimeloyl-D-alanyl-D-alanine => Undecaprenyl-diphospho-N-acetylmuramoyl-(N-acetylglucosamine)-L-alanyl-D-glutamyl-meso-2,6-diaminopimeloyl-D-alanyl-D-alanine. Undecaprenyl-diphospho-N-acetylmuramoyl-L-alanyl-D-glutamyl-meso-2,6-diaminopimeloyl-D-alanyl-D-alanine + UDP-N-acetyl-alpha-D-glucosamine <=> Undecaprenyl-diphospho-N-acetylmuramoyl-(N-acetylglucosamine)-L-alanyl-D-glutamyl-meso-2,6-diaminopimeloyl-D-alanyl-D-alanine + UDP (R05032, EC 2.4.1.227). Catalysed by UDP-N-acetylglucosamine--N-acetylmuramyl-(pentapeptide) pyrophosphoryl-undecaprenol N-acetylglucosamine transferase: PMPD1_0867.
  UDP-N-acetyl-3-(1-carboxyvinyl)-D-glucosamine => UDP-N-acetylmuramate. UDP-N-acetylmuramate + NADP+ <=> UDP-N-acetyl-3-(1-carboxyvinyl)-D-glucosamine + NADPH + H+ (R03192, EC 1.3.1.98). Catalysed by UDP-N-acetylmuramate dehydrogenase: PMPD1_4085.
  D-Alanine <=> D-Alanyl-D-alanine. ATP + 2 D-Alanine <=> ADP + Orthophosphate + D-Alanyl-D-alanine (R01150, EC 6.3.2.4). Catalysed by D-alanine-D-alanine ligase: PMPD1_0869.
  trans,trans-Farnesyl diphosphate => di-trans,poly-cis-Undecaprenyl diphosphate. trans,trans-Farnesyl diphosphate + 8 Isopentenyl diphosphate <=> di-trans,poly-cis-Undecaprenyl diphosphate + 8 Diphosphate (R06447, EC 2.5.1.31). Catalysed by undecaprenyl diphosphate synthase: PMPD1_0950.
  di-trans,poly-cis-Undecaprenyl diphosphate => di-trans,poly-cis-Undecaprenyl phosphate. di-trans,poly-cis-Undecaprenyl diphosphate + H2O <=> di-trans,poly-cis-Undecaprenyl phosphate + Orthophosphate (R05627, EC 3.6.1.27). Catalysed by undecaprenyl-diphosphatase: PMPD1_3813; undecaprenyl-diphosphatase: PMPD1_1606.

Other genes on the map
  PMPD1_0479: Biosynthetic peptidoglycan transglycosylase [K03814; EC 2.4.99.28]
  PMPD1_0320: Penicillin-binding protein 1A [K05366; EC 2.4.99.28, 3.4.16.4]
  PMPD1_0929: bifunctional glycosyl transferase/transpeptidase [K05365; EC 2.4.99.28, 3.4.16.4]
  PMPD1_0866: putative peptidoglycan glycosyltransferase FtsW [K03588; EC 2.4.99.28]
  PMPD1_1400: Peptidoglycan glycosyltransferase MrdB [K05837; EC 2.4.99.28]
  PMPD1_1401: Peptidoglycan D,D-transpeptidase MrdA [K05515; EC 3.4.16.4]
  PMPD1_3762: Peptidoglycan D,D-transpeptidase MrdA [K05515; EC 3.4.16.4]
  PMPD1_0861: Peptidoglycan D,D-transpeptidase FtsI [K03587; EC 3.4.16.4]
  PMPD1_3590: peptidoglycan synthase [K03587; EC 3.4.16.4]
  PMPD1_1398: D-alanyl-D-alanine carboxypeptidase [K07258; EC 3.4.16.4]
  PMPD1_1604: D-alanyl-D-alanine carboxypeptidase [K07258; EC 3.4.16.4]
  PMPD1_2801: Serine-type D-Ala-D-Ala carboxypeptidase [K07258; EC 3.4.16.4]
  PMPD1_0506: serine-type D-Ala-D-Ala carboxypeptidase [K07259; EC 3.4.16.4, 3.4.21.-]
